Organism: Gilliamella intestini. Proteins placed by automatic annotation (unreviewed entries).

Sub-pathway: L-asparagine from L-aspartate (ammonia route)
Step 1 of 1: aspartate--ammonia ligase (EC 6.3.1.1). Genes: asnA (GA0061080_11041, A0A1C4DSV0)
  L-aspartate + NH4(+) + ATP = L-asparagine + AMP + diphosphate + H(+) [RHEA:11372]

Pathway: L-asparagine biosynthesis (amino-acid biosynthesis) in Gilliamella intestini.
